A KEGG organism pathway
Organism: Thermoplasma volcanium (Prokaryotes > Archaea > Thermoplasmatota > Thermoplasma)
The steps and any description are KEGG's general ones. This genome's genes are matched to them by orthology.

## Genes
TVG0671343: mismatch binding protein [K03555]
TVG0754205: rep helicase single-stranded DNA-dependent ATPase [K03657; EC 5.6.2.4]
TVG1055578: hypothetical protein [K07462; EC 3.1.-.-]
TVG0884813: DNA adenine modification methylase [K06223; EC 2.1.1.72]
TVG1118724: replication protein PCNA [K04802]
TVG1298537: DNA ligase [K10747; EC 6.5.1.1, 6.5.1.6, 6.5.1.7]

Name of this pathway: Mismatch repair - Thermoplasma volcanium
KEGG pathway tvo03430
Class: Genetic Information Processing > Replication and repair
